Regulon: HL.SW.v1.0.G031531 targets
Species: Humulus lupulus
Database: PlantRegMap
Method: promoter scan with the factor's binding motif, no further support

Genes with the motif in their promoter (130):
HL.SW.v1.0.G033279, HL.SW.v1.0.G029922, HL.SW.v1.0.G002603, HL.SW.v1.0.G031308, HL.SW.v1.0.G007398, HL.SW.v1.0.G025167, HL.SW.v1.0.G007123, HL.SW.v1.0.G003359, HL.SW.v1.0.G044766, HL.SW.v1.0.G044556, HL.SW.v1.0.G029812, HL.SW.v1.0.G041958, HL.SW.v1.0.G035688, HL.SW.v1.0.G040084, HL.SW.v1.0.G034133, HL.SW.v1.0.G007311, HL.SW.v1.0.G040915, HL.SW.v1.0.G014497, HL.SW.v1.0.G035375, HL.SW.v1.0.G017558, HL.SW.v1.0.G014548, HL.SW.v1.0.G028505, HL.SW.v1.0.G042081, HL.SW.v1.0.G043568, HL.SW.v1.0.G007478,
HL.SW.v1.0.G025902, HL.SW.v1.0.G030189, HL.SW.v1.0.G017593, HL.SW.v1.0.G045410, HL.SW.v1.0.G017387, HL.SW.v1.0.G013536, HL.SW.v1.0.G043991, HL.SW.v1.0.G002149, HL.SW.v1.0.G031073, HL.SW.v1.0.G037210, HL.SW.v1.0.G041198, HL.SW.v1.0.G008078, HL.SW.v1.0.G042304, HL.SW.v1.0.G042380, HL.SW.v1.0.G037931, HL.SW.v1.0.G036070, HL.SW.v1.0.G044996, HL.SW.v1.0.G039117, HL.SW.v1.0.G027075, HL.SW.v1.0.G020713, HL.SW.v1.0.G023598, HL.SW.v1.0.G019354, HL.SW.v1.0.G024829, HL.SW.v1.0.G011872, HL.SW.v1.0.G002158,
HL.SW.v1.0.G006645, HL.SW.v1.0.G019296, HL.SW.v1.0.G016957, HL.SW.v1.0.G039116, HL.SW.v1.0.G019257, HL.SW.v1.0.G042958, HL.SW.v1.0.G031293, HL.SW.v1.0.G024246, HL.SW.v1.0.G045268, HL.SW.v1.0.G037814, HL.SW.v1.0.G039781, HL.SW.v1.0.G017509, HL.SW.v1.0.G033347, HL.SW.v1.0.G015632, HL.SW.v1.0.G001000, HL.SW.v1.0.G038095, HL.SW.v1.0.G016715, HL.SW.v1.0.G020729, HL.SW.v1.0.G010359, HL.SW.v1.0.G001300, HL.SW.v1.0.G000623, HL.SW.v1.0.G039284, HL.SW.v1.0.G033939, HL.SW.v1.0.G008922, HL.SW.v1.0.G039769,
HL.SW.v1.0.G005365, HL.SW.v1.0.G008523, HL.SW.v1.0.G012989, HL.SW.v1.0.G011701, HL.SW.v1.0.G026518, HL.SW.v1.0.G012014, HL.SW.v1.0.G035015, HL.SW.v1.0.G028379, HL.SW.v1.0.G029961, HL.SW.v1.0.G009306, HL.SW.v1.0.G000559, HL.SW.v1.0.G037023, HL.SW.v1.0.G026282, HL.SW.v1.0.G034134, HL.SW.v1.0.G022570, HL.SW.v1.0.G011493, HL.SW.v1.0.G005703, HL.SW.v1.0.G014924, HL.SW.v1.0.G012281, HL.SW.v1.0.G010848, HL.SW.v1.0.G027450, HL.SW.v1.0.G011589, HL.SW.v1.0.G030389, HL.SW.v1.0.G039839, HL.SW.v1.0.G001584,
HL.SW.v1.0.G046585, HL.SW.v1.0.G003138, HL.SW.v1.0.G028455, HL.SW.v1.0.G025702, HL.SW.v1.0.G016015, HL.SW.v1.0.G042907, HL.SW.v1.0.G019352, HL.SW.v1.0.G009720, HL.SW.v1.0.G038300, HL.SW.v1.0.G038028, HL.SW.v1.0.G018921, HL.SW.v1.0.G014984, HL.SW.v1.0.G040515, HL.SW.v1.0.G045562, HL.SW.v1.0.G006371, HL.SW.v1.0.G016758, HL.SW.v1.0.G033128, HL.SW.v1.0.G040341, HL.SW.v1.0.G002286, HL.SW.v1.0.G009957, HL.SW.v1.0.G014954, HL.SW.v1.0.G034024, HL.SW.v1.0.G044764, HL.SW.v1.0.G021954, HL.SW.v1.0.G035341,
HL.SW.v1.0.G036610, HL.SW.v1.0.G015382, HL.SW.v1.0.G040795, HL.SW.v1.0.G008622, HL.SW.v1.0.G011088
